A KEGG organism pathway
Organism: Francisella frigiditurris (Prokaryotes > Bacteria > other Gammaproteobacteria > Francisella)
Projected from a reference pathway through KEGG orthologs, so not all of it need apply to this organism.

Reactions
* 2-Oxo-3-hydroxy-4-phosphobutanoate <=> O-Phospho-4-hydroxy-L-threonine. O-Phospho-4-hydroxy-L-threonine + 2-Oxoglutarate <=> 2-Oxo-3-hydroxy-4-phosphobutanoate + L-Glutamate (R05085, EC 2.6.1.52). Catalysed by phosphoserine aminotransferase: KX01_1548.
* O-Phospho-4-hydroxy-L-threonine => 4-Hydroxy-L-threonine. O-Phospho-4-hydroxy-L-threonine + H2O <=> 4-Hydroxy-L-threonine + Orthophosphate (R05086, EC 4.2.3.1). Catalysed by threonine synthase: thrC (KX01_222), thrC (KX01_560).
* Pyridoxal => Pyridoxal phosphate. ATP + Pyridoxal <=> ADP + Pyridoxal phosphate (R00174, EC 2.7.1.35). Catalysed by pyridoxine kinase: KX01_500.
* Pyridoxine => Pyridoxine phosphate. ATP + Pyridoxine <=> ADP + Pyridoxine phosphate (R01909, EC 2.7.1.35). Catalysed by pyridoxine kinase: KX01_500.
* Pyridoxamine => Pyridoxamine phosphate. ATP + Pyridoxamine <=> ADP + Pyridoxamine phosphate (R02493, EC 2.7.1.35). Catalysed by pyridoxine kinase: KX01_500.

Name of this pathway: Vitamin B6 metabolism - Francisella frigiditurris
KEGG pathway frc00750
Class: Metabolism > Metabolism of cofactors and vitamins
